Organism: Medicago truncatula
Source: MapMan bin assignment (PLAZA 5.0)

Genes assigned to this bin (4):
Medtr4g024630, Medtr5g059410, Medtr1g116120, Medtr0776s0010

MapMan bin: Photosynthesis > calvin cycle > transketolase
Identifier: 1.2.7
Parent bin: Photosynthesis > calvin cycle
